One subsystem of EMBL GEMs Corynebacterium falsenii DSM 44353 BL 8171, a genome-scale metabolic model of Corynebacterium falsenii DSM 44353 BL 8171: 14 reactions and 11 genes.
The model file names no subsystems; reactions are grouped by the subsystem or pathway that their identifiers have in BiGG, VMH, KEGG or MetaCyc, so a group may be only a fragment of its pathway.

1. Homoserine O trans acetylase, EC 2.3.1.31
   Acetyl-CoA + L-Homoserine <=> CoA + O Acetyl L homoserine  (cytosol)
   Genes: metX

2. O acetylhomoserine  thiol  lyase, EC 2.5.1.49
   Hydrogen sulfide + O Acetyl L homoserine => Acetate + H+ + L-Homocysteine  (cytosol)

3. Adenosylhomocysteinase, EC 3.3.1.1
   S-Adenosyl-L-homocysteine + H2O <=> Adenosine + L-Homocysteine  (cytosol)
   Genes: ahcY

4. Cystathionine beta synthase, EC 4.2.1.22
   L-Homocysteine + L-Serine => L-Cystathionine + H2O  (cytosol)
   Genes: LA343_RS02265

5. Cystathionine b-lyase, EC 4.4.1.8
   L-Cystathionine + H2O => L-Homocysteine + Ammonium + Pyruvate  (cytosol)
   Genes: LA343_RS05370 or LA343_RS11125

6. Homocysteine S-methyltransferase, EC 2.1.1.10
   S-Adenosyl-L-methionine + L-Homocysteine => S-Adenosyl-L-homocysteine + H+ + L-Methionine  (cytosol)
   Genes: LA343_RS00710

7. S-adenosylhomocysteine nucleosidase, EC 3.2.2.9
   S-Adenosyl-L-homocysteine + H2O => Adenine + S-Ribosyl-L-homocysteine  (cytosol)
   Genes: LA343_RS00240

8. Methionine adenosyltransferase, EC 2.5.1.6
   ATP + H2O + L-Methionine => S-Adenosyl-L-methionine + Phosphate + Diphosphate  (cytosol)
   Genes: WP_081737314.1

9. Methionine oxidation (spontaneous)
   Hydrogen peroxide + L-Methionine => H2O + L-Methionine Sulfoxide  (cytosol)
   Genes: none (spontaneous)

10. L-methionine-S-oxide reductase, EC 1.8.4.14
   L-Methionine Sulfoxide + Reduced thioredoxin => H2O + L-Methionine + Oxidized thioredoxin  (cytosol)
   Genes: (msrA and trxA) or (msrA and trxA)

11. Methionine oxidation 2 (spontaneous)
   Hydrogen peroxide + L-Methionine => H2O + L-methionine-R-sulfoxide  (cytosol)
   Genes: none (spontaneous)

12. L-methionine-R-sulfoxide reductase, EC 1.8.4.14
   L-methionine-R-sulfoxide + Reduced thioredoxin => H2O + L-Methionine + Oxidized thioredoxin  (cytosol)
   Genes: msrB

13. Methionine synthase, EC 2.1.1.13
   5-Methyltetrahydrofolate + L-Homocysteine => H+ + L-Methionine + 5,6,7,8-Tetrahydrofolate  (cytosol)

14. METS, EC 2.1.1.13
   5-Methyltetrahydrofolate + L-Homocysteine => L-Methionine + 5,6,7,8-Tetrahydrofolate  (cytosol)

Genes: ahcY, LA343_RS00240, LA343_RS05370, LA343_RS11125, LA343_RS02265, LA343_RS00710, metX, WP_081737314.1, msrA, trxA, msrB

Subsystem: Methionine Metabolism